Hydrolases: acting on carbon-nitrogen bonds, other than peptide bonds (EC 3.5) in the metabolic network rhea_CHLAA of Chloroflexus aurantiacus (strain ATCC 29366 / DSM 635 / J-10-fl)

- glutaminase: L-glutamine + H2O <=> NH4(+) + L-glutamate [generic compartment 1]. Genes: Caur_0343 or Caur_2231 or Caur_1122. EC 3.5.1.2, 6.3.4.2, 4.3.3.6
- dCTP deaminase: H(+) + dCTP + H2O <=> dUTP + NH4(+) [generic compartment 1]. Genes: Caur_0990. EC 3.5.4.13
- peptide deformylase: N-terminal N-formyl-L-methionyl-[peptide] + H2O <=> N-terminal L-methionyl-[peptide] + formate [generic compartment 1]. Genes: Caur_3094. EC 3.5.1.88
- IMP cyclohydrolase: IMP + H2O <=> 5-formamido-1-(5-phospho-D-ribosyl)imidazole-4-carboxamide [generic compartment 1]. Genes: Caur_2058. EC 3.5.4.10, 2.1.2.3
- methenyltetrahydrofolate cyclohydrolase: (6R)-10-formyltetrahydrofolate + H(+) <=> (6R)-5,10-methenyltetrahydrofolate + H2O [generic compartment 1]. Genes: Caur_3281. EC 3.5.4.9
- 5-oxoprolinase (ATP-hydrolyzing): ADP + H(+) + L-glutamate + phosphate <=> ATP + 5-oxo-L-proline + 2 H2O [generic compartment 1]. Genes: Caur_1315. EC 3.5.2.9
